# Biosynthesis of various plant secondary metabolites - Pediococcus siamensis
KEGG pathway psis00999
Organism: Pediococcus siamensis (Prokaryotes > Bacteria > Bacilli > Pediococcus)
The steps and any description are KEGG's general ones. This genome's genes are matched to them by orthology.
Only part of this genome's gene assignments is listed here.
Class: Metabolism > Biosynthesis of other secondary metabolites

## Reactions
- L-Methionine => S-Adenosyl-L-methionine. Orthophosphate + Diphosphate + S-Adenosyl-L-methionine <=> ATP + L-Methionine + H2O (R00177, EC 2.5.1.6). Catalysed by S-adenosylmethionine synthetase: metK (ACLJJ6_06080).
- cis-beta-D-Glucosyl-2-hydroxycinnamate => cis-2-Hydroxycinnamate. cis-beta-D-Glucosyl-2-hydroxycinnamate + H2O <=> cis-2-Hydroxycinnamate + D-Glucose (R04998, EC 3.2.1.21). Catalysed by beta-glucosidase: ACLJJ6_08670.
